Polypeptide chain elongation in Couchioplanes caeruleus subsp. caeruleus

Class: Protein biosynthesis. Proteins placed by automatic annotation (unreviewed entries).

Other members. Genes: efp (BG844_24600, A0A1K0FFY6)
